Lysine biosynthesis in Ehrlichia japonica
Subsystem of KBase model GCF_000632845.1, a genome-scale metabolic model of Ehrlichia japonica. It holds 8 reactions and 4 genes.
The model file names no subsystems; reactions are grouped by the subsystem or pathway that their identifiers have in BiGG, VMH, KEGG or MetaCyc, so a group may be only a fragment of its pathway.

1. rxn03012 (rxn03012_c0), EC 3.5.99.-
   L-2-Amino-6-oxopimelate → H2O + H+ + tetrahydrodipicolinate  (cytosol)
   KEGG R04336

2. Succinyl-CoA:2,3,4,5-tetrahydropyridine-2,6-dicarboxylate N-succinyltransferase (rxn03031_c0), EC 2.3.1.117
   CoA + N-Succinyl-L-2-amino-6-oxopimelate → H2O + Succinyl-CoA + tetrahydrodipicolinate  (cytosol)
   Genes: EHF_RS04400
   KEGG R04365

3. N-Succinyl-LL-2,6-diaminoheptanedioate amidohydrolase (rxn01973_c0), EC 3.5.1.18
   H2O + N-Succinyl-L-2,6-diaminopimelate ⇌ Succinate + LL-2,6-Diaminopimelate  (cytosol)
   Genes: EHF_RS04120
   KEGG R02734

4. LL-2,6-Diaminoheptanedioate 2-epimerase (rxn01974_c0), EC 5.1.1.7
   LL-2,6-Diaminopimelate ⇌ meso-2,6-Diaminopimelate  (cytosol)
   Genes: EHF_RS04425
   KEGG R02735

5. meso-2,6-diaminoheptanedioate carboxy-lyase (L-lysine-forming) (rxn00313_c0), EC 4.1.1.20
   H+ + meso-2,6-Diaminopimelate → CO2 + L-Lysine  (cytosol)
   Genes: EHF_RS01905
   KEGG R00451

6. UDP-N-acetylmuramoyl-L-alanyl-D-glutamate:(L)-meso-2,6-diaminoheptanedioate gamma-ligase (ADP-forming) (rxn02011_c0), EC 6.3.2.13
   ATP + meso-2,6-Diaminopimelate + UDP-N-acetylmuramoyl-L-alanyl-D-glutamate → ADP + Phosphate + H+ + UDP-N-acetylmuramoyl-L-alanyl-D-gamma-glutamyl-meso-2-6-diaminopimelate  (cytosol)
   KEGG R02788

7. UDP-N-acetylmuramoyl-L-alanyl-D-glutamyl-meso-2,6-diaminoheptanedioate:D-alanyl-D-alanine ligase(ADP-forming) (rxn03164_c0), EC 6.3.2.10, 6.3.2.15
   ATP + Ala-Ala + UDP-N-acetylmuramoyl-L-alanyl-D-gamma-glutamyl-meso-2-6-diaminopimelate → ADP + Phosphate + H+ + UDP-N-acetylmuramoyl-L-alanyl-D-glutamyl-6-carboxy-L-lysyl-D-alanyl- D-alanine  (cytosol)
   KEGG R04617

8. 2,3,4,5-Tetrahydrodipicolinate:NADP+ oxidoreductase (rxn02929_c0), EC 1.3.1.26
   NADPH + H+ + Dihydrodipicolinate → NADP + tetrahydrodipicolinate  (cytosol)
   KEGG R04199

Genes: EHF_RS04425, EHF_RS01905, EHF_RS04400, EHF_RS04120